MapMan bin: Protein modification > glycosylation > N-linked glycosylation > dolichol-phosphate biosynthesis > dehydro-dolichyl diphosphate synthase (DPS)
Species: Eragrostis curvula
Database: MapMan bin assignment (PLAZA 5.0)
Identifier: 18.1.1.1.2
Parent bin: Protein modification > glycosylation > N-linked glycosylation > dolichol-phosphate biosynthesis

Genes assigned to this bin (8):
EJB05_08490, EJB05_08509, EJB05_12793, EJB05_12797, EJB05_12799, EJB05_12965, EJB05_12966, EJB05_18380
